A KEGG organism pathway
Organism: Bartonella schoenbuchensis (Prokaryotes > Bacteria > Alphaproteobacteria > Bartonella)
The steps and any description are KEGG's general ones. This genome's genes are matched to them by orthology.
Only part of this genome's gene assignments is listed here.

Reactions
  Acetyl-CoA => Malonyl-CoA. ATP + Acetyl-CoA + HCO3- <=> ADP + Orthophosphate + Malonyl-CoA (R00742, EC 6.4.1.2). Catalysed by acetyl-CoA carboxylase, biotin carboxylase subunit: accC (AAJP84_02255); acetyl-CoA carboxylase carboxyl transferase subunit beta: accD (AAJP84_05090); acetyl-CoA carboxylase biotin carboxyl carrier protein: accB (AAJP84_02250).
  Succinate <=> Fumarate. Quinone + Succinate <=> Hydroquinone + Fumarate (R02164, EC 1.3.5.1). Catalysed by succinate dehydrogenase flavoprotein subunit: sdhA (AAJP84_05625); succinate dehydrogenase cytochrome b subunit: sdhC (AAJP84_05615); succinate dehydrogenase membrane anchor subunit: sdhD (AAJP84_05620).
  Fumarate <=> (S)-Malate. (S)-Malate <=> Fumarate + H2O (R01082, EC 4.2.1.2). Catalysed by fumarate hydratase, class II: fumC (AAJP84_06410).
  Pyruvate => Phosphoenolpyruvate. ATP + Pyruvate + Orthophosphate <=> AMP + Phosphoenolpyruvate + Diphosphate (R00206, EC 2.7.9.1). Catalysed by pyruvate, orthophosphate dikinase: ppdK (AAJP84_03515).
  Oxaloacetate => (S)-Malate. (S)-Malate + NAD+ <=> Oxaloacetate + NADH + H+ (R00342, EC 1.1.1.37). Catalysed by malate dehydrogenase: mdh (AAJP84_05310).
  Succinate => Succinyl-CoA. ATP + Succinate + CoA <=> ADP + Orthophosphate + Succinyl-CoA (R00405, EC 6.2.1.5). Catalysed by succinyl-CoA synthetase alpha subunit: sucD (AAJP84_05320); succinyl-CoA synthetase beta subunit: sucC (AAJP84_05315).
  Isocitrate => cis-Aconitate. Isocitrate <=> cis-Aconitate + H2O (R01900, EC 4.2.1.3). Catalysed by aconitate hydratase A / 2-methylisocitrate dehydratase: acnA (AAJP84_04745).
  cis-Aconitate => Citrate. Citrate <=> cis-Aconitate + H2O (R01325, EC 4.2.1.3). Catalysed by aconitate hydratase A / 2-methylisocitrate dehydratase: acnA.
  10-Formyltetrahydrofolate => 5,10-Methenyltetrahydrofolate. 5,10-Methenyltetrahydrofolate + H2O <=> 10-Formyltetrahydrofolate + H+ (R01655, EC 3.5.4.9). Catalysed by methylenetetrahydrofolate dehydrogenase (NADP+) / methenyltetrahydrofolate cyclohydrolase: folD (AAJP84_04120).
  5,10-Methenyltetrahydrofolate => 5,10-Methylenetetrahydrofolate. 5,10-Methylenetetrahydrofolate + NADP+ <=> 5,10-Methenyltetrahydrofolate + NADPH (R01220, EC 1.5.1.5). Catalysed by methylenetetrahydrofolate dehydrogenase (NADP+) / methenyltetrahydrofolate cyclohydrolase: folD.

This pathway is Carbon fixation pathways in prokaryotes - Bartonella schoenbuchensis.
KEGG pathway bsch00720
Class: Metabolism > Energy metabolism
